One subsystem of EMBL GEMs Rhodobacter vinaykumarii DSM 18714, a genome-scale metabolic model of Rhodobacter vinaykumarii DSM 18714: 6 reactions and 5 genes.
The model file names no subsystems; reactions are grouped by the subsystem or pathway that their identifiers have in BiGG, VMH, KEGG or MetaCyc, so a group may be only a fragment of its pathway.

- L-Lysine + O2 => CO2 + H+ + H2O + 5-Aminopentanamide in the cytosol. Lysine oxygenase (EC 1.13.12.2), no gene assigned.
- H2O + 5-Aminopentanamide => 5-Aminopentanoate + Ammonia in the cytosol. APENTAMAH (EC 3.5.1.30), no gene assigned.
- 2-Oxoglutarate + 5-Aminopentanoate <=> L-Glutamate + 5-Oxopentanoate in the cytosol. 5-aminopentanoate:2-oxoglutarate aminotransferase (EC 2.6.1.48), no gene assigned.
- H2O + Nicotinamide adenine dinucleotide + 5-Oxopentanoate => 2 H+ + Nicotinamide adenine dinucleotide - reduced + Glutarate in the cytosol. Glutarate-semialdehyde:NAD+ oxidoreductase (EC 1.2.1.20), encoded by WP_076365280.1 or WP_076366900.1 or WP_076367162.1.
- ATP + Coenzyme A + Glutarate => ADP + Phosphate + Glutaryl-CoA in the cytosol. Glutaryl-CoA synthetase (EC 6.2.1.6), encoded by WP_076364053.1.
- Flavin adenine dinucleotide oxidized + H+ + Glutaryl-CoA => Crotonoyl-CoA + CO2 + Flavin adenine dinucleotide reduced in the cytosol. Glutaryl-CoA dehydrogenase (citosol) (EC 1.3.99.7), encoded by WP_076367507.1.

Subsystem: Lysine metabolism